L-leucine biosynthesis in Belliella baltica DSM 15883

Class: Amino-acid biosynthesis. Proteins placed by automatic annotation (unreviewed entries).

Sub-pathway: L-leucine from 3-methyl-2-oxobutanoate
Step 1 of 4: 2-isopropylmalate synthase (EC 2.3.3.13). Genes: leuA (Belba_0421, I3Z1G2)
  3-methyl-2-oxobutanoate + acetyl-CoA + H2O = (2S)-2-isopropylmalate + CoA + H(+) [RHEA:21524]
Step 2 of 4: 3-isopropylmalate dehydratase (EC 4.2.1.33). Genes: leuD (Belba_0419, I3Z1G0), leuC (Belba_0420, I3Z1G1)
  (2R,3S)-3-isopropylmalate = (2S)-2-isopropylmalate [RHEA:32287]
Step 3 of 4: 3-isopropylmalate dehydrogenase (EC 1.1.1.85). Genes: leuB (Belba_0417, I3Z1F8)
  (2R,3S)-3-isopropylmalate + NAD(+) = 4-methyl-2-oxopentanoate + CO2 + NADH [RHEA:32271]
Step 4 of 4: branched-chain-amino-acid transaminase (EC 2.6.1.42). Genes: Belba_2423 (I3Z6W3)
  L-valine + 2-oxoglutarate = 3-methyl-2-oxobutanoate + L-glutamate [RHEA:24813]
  L-leucine + 2-oxoglutarate = 4-methyl-2-oxopentanoate + L-glutamate [RHEA:18321]
  L-isoleucine + 2-oxoglutarate = (S)-3-methyl-2-oxopentanoate + L-glutamate [RHEA:24801]
